# Riboflavin metabolism - Thermoplasma acidophilum
KEGG pathway tac00740
Organism: Thermoplasma acidophilum (Prokaryotes > Archaea > Thermoplasmatota > Thermoplasma)
Projected from a reference pathway through KEGG orthologs, so not all of it need apply to this organism.
Class: Metabolism > Metabolism of cofactors and vitamins

## Reactions
- GTP => 2,5-Diamino-6-(5-phospho-D-ribosylamino)pyrimidin-4(3H)-one. GTP + 4 H2O <=> Formate + 2,5-Diamino-6-(5-phospho-D-ribosylamino)pyrimidin-4(3H)-one + 2 Orthophosphate (R00425, EC 3.5.4.25). Catalysed by GTP cyclohydrolase II: Ta1014.
- FMN => FAD. ATP + FMN <=> Diphosphate + FAD (R00161, EC 2.7.7.2). Catalysed by FAD synthetase: Ta1139.
- Riboflavin => FMN. CTP + Riboflavin <=> CDP + FMN (R08574, EC 2.7.1.161). Catalysed by riboflavin kinase, archaea type: Ta1064.
- Dimethylallyl phosphate + Reduced FMN => Prenylated FMNH2. Dimethylallyl phosphate + Reduced FMN <=> Prenylated FMNH2 + Orthophosphate (R11225, EC 2.5.1.129). Catalysed by flavin prenyltransferase: Ta1100.
